Exchange and demand reactions in Mitsuaria sp. H24L5A
Subsystem of communityA_557855_3_modelXA_525362_3_model (LuisSoares/MMinte), a genome-scale metabolic model of Mitsuaria sp. H24L5A. It holds 121 reactions.

Boundary reactions, compartment u, both ways: Cys-Gly; H+; Cbl; Folate; Ca2+; L-alanylglycine; Phosphate; Sulfate; L-Methionine; Ala-Leu; GLUM; D-Alanine; Allantoin; ala-L-asp-L; Ubiquinone-8; L-Leucine; Maltose; L-Histidine; Salicin; gly-pro-L; N-Acetyl-D-glucosamine; hexanesulfonate; NH3; Sorbitol; Dulcose; D-Fructose; Uracil; Gly-Gln; L-Valine; Mg; L-Lysine; TRHL; H2S2O3; Cd2+; Glycine; H2S; Fumarate; L-Methionine S-oxide; PAN; Riboflavin; D-Mannitol; BET; ARSENOBETAINE; gly-glu-L; D-Mannose; L-methionine R-oxide; ala-L-Thr-L; Cl-; Sulfoacetate; L-Tyrosine; Na+; Thiamin; L-Phenylalanine; glycogen(n-1); Taurine; Arsenite; methanesulfonate; Cytosine; D-Mucic acid; gly-asn-L; Sucrose; Nitrate; Succinate; Amylotriose; XAN; gly-asp-L; Nitrite; D-Methionine; Vitamin B12; CO2; L-Serine; Ursin; ethanesulfonate; Fe2+; Thyminose; Co2+; D-Glucarate; Ala-Gln; Glycerol; L-Glutamine; Heme; Zn2+; D-Ribose; D-Serine; Gly-Cys; Gly-Met; CELB; ala-L-glu-L; L-Isoleucine; MOPS; Thiamine phosphate; L-Glutamate; Isethionate; Gly-Leu; BIOT; O2; Pb; H2O; 4-5-dihydroxy-2-3-pentanedione; Mn2+; Gly-Tyr; Gly-Phe; butanesulfonate; L-Aspartate; Arsenate; met-L-ala-L; Maltohexaose; HYXN; Hg2+; K+; D-Glucose; Biomass; L-Arabinose; L-Cysteate; Cu2+; Vitamin B12r; Ala-His; Glycerol-3-phosphate; PPi; fe3; Ubiquinol-8.